UMP biosynthesis via salvage pathway in Pontibacter actiniarum

Class: Pyrimidine metabolism. Proteins placed by automatic annotation (unreviewed entries).

Other members. Genes: CA264_19885 (A0A1X9YXG5)
